Organism: Daucus carota
Source: MapMan bin assignment (PLAZA 5.0)

Genes assigned to this bin (15):
DCAR_014067, DCAR_001169, DCAR_009969, DCAR_027825, DCAR_014065, DCAR_013833, DCAR_014066, DCAR_010105, DCAR_013014, DCAR_022469, DCAR_017307, DCAR_009749, DCAR_001347, DCAR_015329, DCAR_021246

MapMan bin: Cell wall organisation > hemicellulose > heteromannan > modification and degradation > endo-beta-1,4-mannanase
Identifier: 21.2.3.2.2
Parent bin: Cell wall organisation > hemicellulose > heteromannan > modification and degradation
